# Phosphotransferase system (PTS) - Burkholderia stagnalis
KEGG pathway bstg02060
Organism: Burkholderia stagnalis (Prokaryotes > Bacteria > Betaproteobacteria > Burkholderia)
Projected from a reference pathway through KEGG orthologs, so not all of it need apply to this organism.
Class: Environmental Information Processing > Membrane transport

The phosphoenolpyruvate (PEP)-dependent phosphotransferase system (PTS) is a major mechanism used by bacteria for uptake of carbohydrates, particularly hexoses, hexitols, and disaccharides, where the source of energy is from PEP. The PTS consists of two general components, enzyme I (EI) and histidine phosphocarrier protein (HPr), and of membrane-bound sugar specific permeases (enzymes II). Each enzyme II (EII) complex consists of one or two hydrophobic integral membrane domains (domains C and D) and two hydrophilic domains (domains A and B). EII complexes may exist as distinct proteins or as a single multidomain protein. The PTS catalyzes the uptake of carbohydrates and their conversion into their respective phosphoesters during transport. There are four successive phosphoryl transfers in the PTS. Initial autophosphorylation of EI, using PEP as a substrate, is followed by transfer of the phosphoryl group from EI to HPr. EIIA catalyzes the self-phosphoryl transfer from HPr after which the phosphoryl group is transferred to histidine or cysteine residues of EIIB. The sugar is transported through the membrane-bound EIIC and is phosphorylated by the appropriate sugar-specific EIIB.

Interactions and regulation (reference wiring, genes placed by orthology):
WT74_15140 [ptsI] activates WT74_15145 [ptsH]/WT74_18450 [ptsH] by phosphorylation.
WT74_15145 [ptsH]/WT74_18450 [ptsH] activates WT74_14950 [nagE], WT74_28875 [scrA] and WT74_15150 [manXa] by phosphorylation.
WT74_15150 [manXa] is linked to D-Mannose 6-phosphate (relation type not given).
WT74_14950 [nagE] is linked to N-Acetyl-D-glucosamine 6-phosphate (relation type not given).
WT74_28875 [scrA] is linked to Sucrose 6-phosphate (relation type not given).
WT74_15140 [ptsI] activates WT74_14955 [fruB]/WT74_15145 [ptsH]/WT74_18450 [ptsH] by phosphorylation.
D-Mannose is linked to WT74_15150 [manXa] (relation type not given).
N-Acetyl-D-glucosamine is linked to WT74_14950 [nagE] (relation type not given).
Sucrose is linked to WT74_28875 [scrA] (relation type not given).
Nitrogen is linked to WT74_14805 [ptsN]/WT74_30795 [ptsN] (relation type not given).

Genes:
WT74_15140: phosphoenolpyruvate--protein phosphotransferase [K08483; EC 2.7.3.9]
WT74_15145: phosphocarrier protein HPr [K02784]
WT74_18450: phosphate ABC transporter permease [K02784]
WT74_14950: PTS N-acetyl-D-glucosamine transporter [K02804; EC 2.7.1.193]
WT74_28875: hypothetical protein [K02810; EC 2.7.1.211]
WT74_15150: PTS fructose transporter subunit IIA [K02793; EC 2.7.1.191]
WT74_14955: PTS glucose transporter subunit IIA [K23993; EC 2.7.3.9, 2.7.1.202]
WT74_14805: PTS sugar transporter subunit IIA [K02806; EC 2.7.1.-]
WT74_30795: PTS fructose transporter subunit IIA [K02806; EC 2.7.1.-]
